One subsystem of EMBL GEMs Mycobacterium bacteremicum DSM 45578, a genome-scale metabolic model of Mycobacterium bacteremicum DSM 45578: 8 reactions and 2 genes.
The model file names no subsystems; reactions are grouped by the subsystem or pathway that their identifiers have in BiGG, VMH, KEGG or MetaCyc, so a group may be only a fragment of its pathway.

- O2 + Ethanesulfonate + Flavin mononucleotide reduced -> Acetaldehyde + FMN + H+ + H2O + Sulfite in the cytosol. FMN dependent monooxygenase  ethanesulfonate, encoded by WP_083056639.1.
- 4 H+ + 3 NADPH + Sulfite -> 3 H2O + Hydrogen sulfide + 3 NADP+ in the cytosol. Sulfite reductase  NADPH2 (EC 1.8.1.2), encoded by WP_083056883.1.
- Methanesulfonate + O2 + Flavin mononucleotide reduced -> Formaldehyde + FMN + H+ + H2O + Sulfite in the cytosol. FmnRD dependent monooxygenase  methanesulfonate, encoded by WP_083056639.1.
- O2 + Butanesulfonate + Flavin mononucleotide reduced -> Butanal + FMN + H+ + H2O + Sulfite in the cytosol. FMN dependent monooxygenase  butanesulfonate, encoded by WP_083056639.1.
- O2 + Flavin mononucleotide reduced + Hexanesulfonate -> FMN + H+ + H2O + Sulfite + Hexanal in the cytosol. FMN dependent monooxygenase  hexanesulfonate, encoded by WP_083056639.1.
- O2 + Taurine + Flavin mononucleotide reduced -> FMN + H+ + H2O + Sulfite + Aminoacetaldehyde in the cytosol. FMN dependent monooxygenase  taurine, encoded by WP_083056639.1.
- O2 + Flavin mononucleotide reduced + Sulfoacetate -> FMN + Glyoxylate + H+ + H2O + Sulfite in the cytosol. FMN dependent monooxygenase  sulfoacetate, encoded by WP_083056639.1.
- O2 + Flavin mononucleotide reduced + Isethionate -> FMN + Glycolaldehyde + H+ + H2O + Sulfite in the cytosol. FMN dependent monooxygenase  isethionate, encoded by WP_083056639.1.

Genes: WP_083056639.1, WP_083056883.1

Subsystem: Phosphate and sulfur